Gut microbiome atlas model msp_0672: Lipopolysaccharide biosynthesis
Organism: unclassified Opitutae (metagenomic species pangenome msp_0672)
10 reactions.
The model file names no subsystems; reactions are grouped by the subsystem or pathway that their identifiers have in BiGG, VMH, KEGG or MetaCyc, so a group may be only a fragment of its pathway.

- H2O + Phosphoenolpyruvate + D-Arabinose5-phosphate → Phosphate + H+ + 3-Deoxy-D-manno-octulosonate8-phosphate in the cytosol. 2-Dehydro-3-deoxy-D-octonate-8-phosphate (EC 2.5.1.55, 4.1.2.16), no gene assigned.
- CTP + KDO → PPi + CMP-KDO in the cytosol. CTP:3-deoxy-D-manno-octulosonate cytidylyltransferase (EC 2.7.7.38), no gene assigned.
- CMP-KDO + Lipid IV(A) ⇌ CMP + KDO-lipid IV(A) in the cytosol. 3-deoxy-D-manno-octulosonic acid transferase (EC 2.-.-.-), no gene assigned.
- CMP-KDO + KDO-lipid IV(A) ⇌ CMP + kdo2-lipid iva in the cytosol. 3-deoxy-D-manno-octulosonic acid transferase (EC 2.-.-.-), no gene assigned.
- kdo2-lipid iva + Dodecanoyl-ACP → Lauroyl-KDO2-lipid IV(A) + ACP in the cytosol. Endotoxin Synthesis (lauroyl transferase) (EC 2.3.1.-), no gene assigned.
- UDP-N-acetylglucosamine + HMA → UDP-3-O-(beta-hydroxymyristoyl)-N-acetylglucosamine + ACP in the cytosol. (R)-3-Hydroxytetradecanoly-[acyl-carrier-protein]:UDP-N-acetyl- (EC 2.3.1.129), no gene assigned.
- H2O + UDP-3-O-(beta-hydroxymyristoyl)-N-acetylglucosamine → Acetate + UDP-3-O-(beta-hydroxymyristoyl)-D-glucosamine in the cytosol. UDP-3-O-acetylglucosamine deacetylase (EC 3.5.1.-), no gene assigned.
- UDP-3-O-(beta-hydroxymyristoyl)-D-glucosamine + HMA → H+ + UDP-2,3-bis(3-hydroxytetradecanoyl)glucosamine + ACP in the cytosol. UDP-3-O-(3-hydroxymyristoyl)glucosamine acyltransferase (EC 2.3.1.-), no gene assigned.
- UDP-2,3-bis(3-hydroxytetradecanoyl)glucosamine + Lipid X ⇌ UDP + Lipid A disaccharide in the cytosol. UDP-2,3-bis(3-hydroxytetradecanoyl)-beta-D-glucosamine:2,3-bis-(3- (EC 2.4.1.182), no gene assigned.
- ATP + Lipid A disaccharide → ADP + Lipid IV(A) in the cytosol. ATP:2,3,2',3'-tetrakis(3-hydroxytetradecanoyl)-D-glucosaminyl-beta- (EC 2.7.1.130), no gene assigned.